One subsystem of ecHumanGEM (ecModels, model), a genome-scale metabolic model of Homo sapiens: 1488 reactions and 71 genes (part 4 of 7).

717. (reversible) (No6)
   2.0276e-07 prot_P0CG30 [cytosol] + pmet_HMR_2069_REV [mitochondria] => 2-hydroxyestrone-1-S-glutathione [mitochondria]
   Genes: GSTT2B

718. (reversible) (No7)
   2.0276e-07 prot_P09488 [cytosol] + pmet_HMR_2069_REV [mitochondria] => 2-hydroxyestrone-1-S-glutathione [mitochondria]
   Genes: GSTM1

719. (reversible) (No8)
   2.0276e-07 prot_P46439 [cytosol] + pmet_HMR_2069_REV [mitochondria] => 2-hydroxyestrone-1-S-glutathione [mitochondria]
   Genes: GSTM5

720. (reversible) (No9)
   2.0276e-07 prot_P21266 [cytosol] + pmet_HMR_2069_REV [mitochondria] => 2-hydroxyestrone-1-S-glutathione [mitochondria]
   Genes: GSTM3

721. (reversible) (No10)
   2.0276e-07 prot_O14880 [cytosol] + pmet_HMR_2069_REV [mitochondria] => 2-hydroxyestrone-1-S-glutathione [mitochondria]
   Genes: MGST3

722. (reversible) (No11)
   2.0276e-07 prot_P78417 [cytosol] + pmet_HMR_2069_REV [mitochondria] => 2-hydroxyestrone-1-S-glutathione [mitochondria]
   Genes: GSTO1

723. (reversible) (No12)
   2.0276e-07 prot_O60760 [cytosol] + pmet_HMR_2069_REV [mitochondria] => 2-hydroxyestrone-1-S-glutathione [mitochondria]
   Genes: HPGDS

724. (reversible) (No13)
   2.0276e-07 prot_Q03013 [cytosol] + pmet_HMR_2069_REV [mitochondria] => 2-hydroxyestrone-1-S-glutathione [mitochondria]
   Genes: GSTM4

725. (reversible) (No14)
   2.0276e-07 prot_O15217 [cytosol] + pmet_HMR_2069_REV [mitochondria] => 2-hydroxyestrone-1-S-glutathione [mitochondria]
   Genes: GSTA4

726. (reversible) (No15)
   2.0276e-07 prot_Q16772 [cytosol] + pmet_HMR_2069_REV [mitochondria] => 2-hydroxyestrone-1-S-glutathione [mitochondria]
   Genes: GSTA3

727. (reversible) (No16)
   2.0276e-07 prot_Q7RTV2 [cytosol] + pmet_HMR_2069_REV [mitochondria] => 2-hydroxyestrone-1-S-glutathione [mitochondria]
   Genes: GSTA5

728. (reversible) (No17)
   2.0276e-07 prot_Q9Y2Q3 [cytosol] + pmet_HMR_2069_REV [mitochondria] => 2-hydroxyestrone-1-S-glutathione [mitochondria]
   Genes: GSTK1

729. (reversible) (No18)
   2.0276e-07 prot_P28161 [cytosol] + pmet_HMR_2069_REV [mitochondria] => 2-hydroxyestrone-1-S-glutathione [mitochondria]
   Genes: GSTM2

730. (reversible) (No19)
   2.0276e-07 prot_P08263 [cytosol] + pmet_HMR_2069_REV [mitochondria] => 2-hydroxyestrone-1-S-glutathione [mitochondria]
   Genes: GSTA1

731. (reversible) (No20)
   2.0276e-07 prot_P09210 [cytosol] + pmet_HMR_2069_REV [mitochondria] => 2-hydroxyestrone-1-S-glutathione [mitochondria]
   Genes: GSTA2

732. (reversible) (arm)
   estrone-2,3-quinone + GSH => pmet_HMR_2073_REV  (mitochondria)
   Genes: MGST1 or GSTO2 or GSTP1 or MGST2 or GSTT2 or GSTZ1 or GSTT2B or GSTM1 or GSTM5 or GSTM3 or MGST3 or GSTO1 or HPGDS or GSTM4 or GSTA4 or GSTA3 or GSTA5 or GSTK1 or GSTM2 or GSTA1 or GSTA2

733. (reversible) (No1)
   2.0276e-07 prot_P10620 [cytosol] + pmet_HMR_2073_REV [mitochondria] => 2-hydroxyestrone-4-S-glutathione [mitochondria]
   Genes: MGST1

734. (arm)
   2-hydroxyestrone-4-S-glutathione => pmet_HMR_2073  (mitochondria)
   Genes: MGST1 or GSTO2 or GSTP1 or MGST2 or GSTT2 or GSTZ1 or GSTT2B or GSTM1 or GSTM5 or GSTM3 or MGST3 or GSTO1 or HPGDS or GSTM4 or GSTA4 or GSTA3 or GSTA5 or GSTK1 or GSTM2 or GSTA1 or GSTA2

735. (No1)
   2.8935e-08 prot_P10620 [cytosol] + pmet_HMR_2073 [mitochondria] => estrone-2,3-quinone [mitochondria] + GSH [mitochondria]
   Genes: MGST1

736. (arm)
   17beta-estradiol-3,4-quinone + GSH => pmet_HMR_2096  (mitochondria)
   Genes: MGST1 or GSTO2 or GSTP1 or MGST2 or GSTT2 or GSTZ1 or GSTT2B or GSTM1 or GSTM5 or GSTM3 or MGST3 or GSTO1 or HPGDS or GSTM4 or GSTA4 or GSTA3 or GSTA5 or GSTK1 or GSTM2 or GSTA1 or GSTA2

737. (No1)
   2.0276e-07 prot_P10620 [cytosol] + pmet_HMR_2096 [mitochondria] => 4-hydroxy-17beta-estradiol-2-S-glutathione [mitochondria]
   Genes: MGST1

738. (reversible) (arm)
   4-hydroxy-17beta-estradiol-2-S-glutathione => pmet_HMR_2096_REV  (mitochondria)
   Genes: MGST1 or GSTO2 or GSTP1 or MGST2 or GSTT2 or GSTZ1 or GSTT2B or GSTM1 or GSTM5 or GSTM3 or MGST3 or GSTO1 or HPGDS or GSTM4 or GSTA4 or GSTA3 or GSTA5 or GSTK1 or GSTM2 or GSTA1 or GSTA2

739. (reversible) (No1)
   2.8935e-08 prot_P10620 [cytosol] + pmet_HMR_2096_REV [mitochondria] => 17beta-estradiol-3,4-quinone [mitochondria] + GSH [mitochondria]
   Genes: MGST1

740. (arm)
   17beta-estradiol-2,3-quinone + GSH => pmet_HMR_2107  (mitochondria)
   Genes: MGST1 or GSTO2 or GSTP1 or MGST2 or GSTT2 or GSTZ1 or GSTT2B or GSTM1 or GSTM5 or GSTM3 or MGST3 or GSTO1 or HPGDS or GSTM4 or GSTA4 or GSTA3 or GSTA5 or GSTK1 or GSTM2 or GSTA1 or GSTA2

741. (No1)
   2.0276e-07 prot_P10620 [cytosol] + pmet_HMR_2107 [mitochondria] => 2-hydroxy-17beta-estradiol-4-S-glutathione [mitochondria]
   Genes: MGST1

742. (reversible) (arm)
   2-hydroxy-17beta-estradiol-4-S-glutathione => pmet_HMR_2107_REV  (mitochondria)
   Genes: MGST1 or GSTO2 or GSTP1 or MGST2 or GSTT2 or GSTZ1 or GSTT2B or GSTM1 or GSTM5 or GSTM3 or MGST3 or GSTO1 or HPGDS or GSTM4 or GSTA4 or GSTA3 or GSTA5 or GSTK1 or GSTM2 or GSTA1 or GSTA2

743. (reversible) (No1)
   2.8935e-08 prot_P10620 [cytosol] + pmet_HMR_2107_REV [mitochondria] => 17beta-estradiol-2,3-quinone [mitochondria] + GSH [mitochondria]
   Genes: MGST1

744. (arm)
   17beta-estradiol-2,3-quinone + GSH => pmet_HMR_2111  (mitochondria)
   Genes: MGST1 or GSTO2 or GSTP1 or MGST2 or GSTT2 or GSTZ1 or GSTT2B or GSTM1 or GSTM5 or GSTM3 or MGST3 or GSTO1 or HPGDS or GSTM4 or GSTA4 or GSTA3 or GSTA5 or GSTK1 or GSTM2 or GSTA1 or GSTA2

745. (No1)
   2.0276e-07 prot_P10620 [cytosol] + pmet_HMR_2111 [mitochondria] => 2-hydroxy-17beta-estradiol-1-S-glutathione [mitochondria]
   Genes: MGST1

746. (reversible) (arm)
   2-hydroxy-17beta-estradiol-1-S-glutathione => pmet_HMR_2111_REV  (mitochondria)
   Genes: MGST1 or GSTO2 or GSTP1 or MGST2 or GSTT2 or GSTZ1 or GSTT2B or GSTM1 or GSTM5 or GSTM3 or MGST3 or GSTO1 or HPGDS or GSTM4 or GSTA4 or GSTA3 or GSTA5 or GSTK1 or GSTM2 or GSTA1 or GSTA2

747. (reversible) (No1)
   2.8935e-08 prot_P10620 [cytosol] + pmet_HMR_2111_REV [mitochondria] => 17beta-estradiol-2,3-quinone [mitochondria] + GSH [mitochondria]
   Genes: MGST1

748. (reversible) (arm)
   estrone-3,4-quinone + GSH => pmet_HMR_2084_REV  (mitochondria)
   Genes: MGST1 or GSTO2 or GSTP1 or MGST2 or GSTT2 or GSTZ1 or GSTT2B or GSTM1 or GSTM5 or GSTM3 or MGST3 or GSTO1 or HPGDS or GSTM4 or GSTA4 or GSTA3 or GSTA5 or GSTK1 or GSTM2 or GSTA1 or GSTA2

749. (reversible) (No1)
   2.0276e-07 prot_P10620 [cytosol] + pmet_HMR_2084_REV [mitochondria] => 4-hydroxyestrone-2-S-glutathione [mitochondria]
   Genes: MGST1

750. (arm)
   4-hydroxyestrone-2-S-glutathione => pmet_HMR_2084  (mitochondria)
   Genes: MGST1 or GSTO2 or GSTP1 or MGST2 or GSTT2 or GSTZ1 or GSTT2B or GSTM1 or GSTM5 or GSTM3 or MGST3 or GSTO1 or HPGDS or GSTM4 or GSTA4 or GSTA3 or GSTA5 or GSTK1 or GSTM2 or GSTA1 or GSTA2

751. (No1)
   2.8935e-08 prot_P10620 [cytosol] + pmet_HMR_2084 [mitochondria] => estrone-3,4-quinone [mitochondria] + GSH [mitochondria]
   Genes: MGST1

752. (No2)
   2.8935e-08 prot_Q9H4Y5 [cytosol] + pmet_HMR_2084 [mitochondria] => estrone-3,4-quinone [mitochondria] + GSH [mitochondria]
   Genes: GSTO2

753. (No3)
   2.8935e-08 prot_P09211 [cytosol] + pmet_HMR_2084 [mitochondria] => estrone-3,4-quinone [mitochondria] + GSH [mitochondria]
   Genes: GSTP1

754. (No4)
   2.8935e-08 prot_Q99735 [cytosol] + pmet_HMR_2084 [mitochondria] => estrone-3,4-quinone [mitochondria] + GSH [mitochondria]
   Genes: MGST2

755. (No5)
   2.8935e-08 prot_O43708 [cytosol] + pmet_HMR_2084 [mitochondria] => estrone-3,4-quinone [mitochondria] + GSH [mitochondria]
   Genes: GSTZ1

756. (No6)
   2.8935e-08 prot_P0CG30 [cytosol] + pmet_HMR_2084 [mitochondria] => estrone-3,4-quinone [mitochondria] + GSH [mitochondria]
   Genes: GSTT2B

757. (No7)
   2.8935e-08 prot_P09488 [cytosol] + pmet_HMR_2084 [mitochondria] => estrone-3,4-quinone [mitochondria] + GSH [mitochondria]
   Genes: GSTM1

758. (No8)
   2.8935e-08 prot_P46439 [cytosol] + pmet_HMR_2084 [mitochondria] => estrone-3,4-quinone [mitochondria] + GSH [mitochondria]
   Genes: GSTM5

759. (No9)
   2.8935e-08 prot_P21266 [cytosol] + pmet_HMR_2084 [mitochondria] => estrone-3,4-quinone [mitochondria] + GSH [mitochondria]
   Genes: GSTM3

760. (No10)
   2.8935e-08 prot_O14880 [cytosol] + pmet_HMR_2084 [mitochondria] => estrone-3,4-quinone [mitochondria] + GSH [mitochondria]
   Genes: MGST3

761. (No11)
   2.8935e-08 prot_P78417 [cytosol] + pmet_HMR_2084 [mitochondria] => estrone-3,4-quinone [mitochondria] + GSH [mitochondria]
   Genes: GSTO1

762. (No12)
   2.8935e-08 prot_O60760 [cytosol] + pmet_HMR_2084 [mitochondria] => estrone-3,4-quinone [mitochondria] + GSH [mitochondria]
   Genes: HPGDS

763. (No13)
   2.8935e-08 prot_Q03013 [cytosol] + pmet_HMR_2084 [mitochondria] => estrone-3,4-quinone [mitochondria] + GSH [mitochondria]
   Genes: GSTM4

764. (No14)
   2.8935e-08 prot_O15217 [cytosol] + pmet_HMR_2084 [mitochondria] => estrone-3,4-quinone [mitochondria] + GSH [mitochondria]
   Genes: GSTA4

765. (No15)
   2.8935e-08 prot_Q16772 [cytosol] + pmet_HMR_2084 [mitochondria] => estrone-3,4-quinone [mitochondria] + GSH [mitochondria]
   Genes: GSTA3

766. (No16)
   2.8935e-08 prot_Q7RTV2 [cytosol] + pmet_HMR_2084 [mitochondria] => estrone-3,4-quinone [mitochondria] + GSH [mitochondria]
   Genes: GSTA5

767. (No17)
   2.8935e-08 prot_Q9Y2Q3 [cytosol] + pmet_HMR_2084 [mitochondria] => estrone-3,4-quinone [mitochondria] + GSH [mitochondria]
   Genes: GSTK1

768. (No18)
   2.8935e-08 prot_P28161 [cytosol] + pmet_HMR_2084 [mitochondria] => estrone-3,4-quinone [mitochondria] + GSH [mitochondria]
   Genes: GSTM2

769. (No19)
   2.8935e-08 prot_P08263 [cytosol] + pmet_HMR_2084 [mitochondria] => estrone-3,4-quinone [mitochondria] + GSH [mitochondria]
   Genes: GSTA1

770. (No20)
   2.8935e-08 prot_P09210 [cytosol] + pmet_HMR_2084 [mitochondria] => estrone-3,4-quinone [mitochondria] + GSH [mitochondria]
   Genes: GSTA2

771. (reversible) (No2)
   2.0276e-07 prot_Q9H4Y5 [cytosol] + pmet_HMR_2084_REV [mitochondria] => 4-hydroxyestrone-2-S-glutathione [mitochondria]
   Genes: GSTO2

772. (reversible) (No3)
   2.0276e-07 prot_P09211 [cytosol] + pmet_HMR_2084_REV [mitochondria] => 4-hydroxyestrone-2-S-glutathione [mitochondria]
   Genes: GSTP1

773. (reversible) (No4)
   2.0276e-07 prot_Q99735 [cytosol] + pmet_HMR_2084_REV [mitochondria] => 4-hydroxyestrone-2-S-glutathione [mitochondria]
   Genes: MGST2

774. (reversible) (No5)
   2.0276e-07 prot_O43708 [cytosol] + pmet_HMR_2084_REV [mitochondria] => 4-hydroxyestrone-2-S-glutathione [mitochondria]
   Genes: GSTZ1

775. (reversible) (No6)
   2.0276e-07 prot_P0CG30 [cytosol] + pmet_HMR_2084_REV [mitochondria] => 4-hydroxyestrone-2-S-glutathione [mitochondria]
   Genes: GSTT2B

776. (reversible) (No7)
   2.0276e-07 prot_P09488 [cytosol] + pmet_HMR_2084_REV [mitochondria] => 4-hydroxyestrone-2-S-glutathione [mitochondria]
   Genes: GSTM1

777. (reversible) (No8)
   2.0276e-07 prot_P46439 [cytosol] + pmet_HMR_2084_REV [mitochondria] => 4-hydroxyestrone-2-S-glutathione [mitochondria]
   Genes: GSTM5

778. (reversible) (No9)
   2.0276e-07 prot_P21266 [cytosol] + pmet_HMR_2084_REV [mitochondria] => 4-hydroxyestrone-2-S-glutathione [mitochondria]
   Genes: GSTM3

779. (reversible) (No10)
   2.0276e-07 prot_O14880 [cytosol] + pmet_HMR_2084_REV [mitochondria] => 4-hydroxyestrone-2-S-glutathione [mitochondria]
   Genes: MGST3

780. (reversible) (No11)
   2.0276e-07 prot_P78417 [cytosol] + pmet_HMR_2084_REV [mitochondria] => 4-hydroxyestrone-2-S-glutathione [mitochondria]
   Genes: GSTO1

781. (reversible) (No12)
   2.0276e-07 prot_O60760 [cytosol] + pmet_HMR_2084_REV [mitochondria] => 4-hydroxyestrone-2-S-glutathione [mitochondria]
   Genes: HPGDS

782. (reversible) (No13)
   2.0276e-07 prot_Q03013 [cytosol] + pmet_HMR_2084_REV [mitochondria] => 4-hydroxyestrone-2-S-glutathione [mitochondria]
   Genes: GSTM4

783. (reversible) (No14)
   2.0276e-07 prot_O15217 [cytosol] + pmet_HMR_2084_REV [mitochondria] => 4-hydroxyestrone-2-S-glutathione [mitochondria]
   Genes: GSTA4

784. (reversible) (No15)
   2.0276e-07 prot_Q16772 [cytosol] + pmet_HMR_2084_REV [mitochondria] => 4-hydroxyestrone-2-S-glutathione [mitochondria]
   Genes: GSTA3

785. (reversible) (No16)
   2.0276e-07 prot_Q7RTV2 [cytosol] + pmet_HMR_2084_REV [mitochondria] => 4-hydroxyestrone-2-S-glutathione [mitochondria]
   Genes: GSTA5

786. (reversible) (No17)
   2.0276e-07 prot_Q9Y2Q3 [cytosol] + pmet_HMR_2084_REV [mitochondria] => 4-hydroxyestrone-2-S-glutathione [mitochondria]
   Genes: GSTK1

787. (reversible) (No18)
   2.0276e-07 prot_P28161 [cytosol] + pmet_HMR_2084_REV [mitochondria] => 4-hydroxyestrone-2-S-glutathione [mitochondria]
   Genes: GSTM2

788. (reversible) (No19)
   2.0276e-07 prot_P08263 [cytosol] + pmet_HMR_2084_REV [mitochondria] => 4-hydroxyestrone-2-S-glutathione [mitochondria]
   Genes: GSTA1

789. (reversible) (No20)
   2.0276e-07 prot_P09210 [cytosol] + pmet_HMR_2084_REV [mitochondria] => 4-hydroxyestrone-2-S-glutathione [mitochondria]
   Genes: GSTA2

790. (reversible) (No2)
   2.8935e-08 prot_Q9H4Y5 [cytosol] + pmet_HMR_2111_REV [mitochondria] => 17beta-estradiol-2,3-quinone [mitochondria] + GSH [mitochondria]
   Genes: GSTO2

791. (reversible) (No3)
   2.8935e-08 prot_P09211 [cytosol] + pmet_HMR_2111_REV [mitochondria] => 17beta-estradiol-2,3-quinone [mitochondria] + GSH [mitochondria]
   Genes: GSTP1

792. (reversible) (No4)
   2.8935e-08 prot_Q99735 [cytosol] + pmet_HMR_2111_REV [mitochondria] => 17beta-estradiol-2,3-quinone [mitochondria] + GSH [mitochondria]
   Genes: MGST2

793. (reversible) (No5)
   2.8935e-08 prot_O43708 [cytosol] + pmet_HMR_2111_REV [mitochondria] => 17beta-estradiol-2,3-quinone [mitochondria] + GSH [mitochondria]
   Genes: GSTZ1

794. (reversible) (No6)
   2.8935e-08 prot_P0CG30 [cytosol] + pmet_HMR_2111_REV [mitochondria] => 17beta-estradiol-2,3-quinone [mitochondria] + GSH [mitochondria]
   Genes: GSTT2B

795. (reversible) (No7)
   2.8935e-08 prot_P09488 [cytosol] + pmet_HMR_2111_REV [mitochondria] => 17beta-estradiol-2,3-quinone [mitochondria] + GSH [mitochondria]
   Genes: GSTM1

796. (reversible) (No8)
   2.8935e-08 prot_P46439 [cytosol] + pmet_HMR_2111_REV [mitochondria] => 17beta-estradiol-2,3-quinone [mitochondria] + GSH [mitochondria]
   Genes: GSTM5

797. (reversible) (No9)
   2.8935e-08 prot_P21266 [cytosol] + pmet_HMR_2111_REV [mitochondria] => 17beta-estradiol-2,3-quinone [mitochondria] + GSH [mitochondria]
   Genes: GSTM3

798. (reversible) (No10)
   2.8935e-08 prot_O14880 [cytosol] + pmet_HMR_2111_REV [mitochondria] => 17beta-estradiol-2,3-quinone [mitochondria] + GSH [mitochondria]
   Genes: MGST3

799. (reversible) (No11)
   2.8935e-08 prot_P78417 [cytosol] + pmet_HMR_2111_REV [mitochondria] => 17beta-estradiol-2,3-quinone [mitochondria] + GSH [mitochondria]
   Genes: GSTO1

800. (reversible) (No12)
   2.8935e-08 prot_O60760 [cytosol] + pmet_HMR_2111_REV [mitochondria] => 17beta-estradiol-2,3-quinone [mitochondria] + GSH [mitochondria]
   Genes: HPGDS

801. (reversible) (No13)
   2.8935e-08 prot_Q03013 [cytosol] + pmet_HMR_2111_REV [mitochondria] => 17beta-estradiol-2,3-quinone [mitochondria] + GSH [mitochondria]
   Genes: GSTM4

802. (reversible) (No14)
   2.8935e-08 prot_O15217 [cytosol] + pmet_HMR_2111_REV [mitochondria] => 17beta-estradiol-2,3-quinone [mitochondria] + GSH [mitochondria]
   Genes: GSTA4

803. (reversible) (No15)
   2.8935e-08 prot_Q16772 [cytosol] + pmet_HMR_2111_REV [mitochondria] => 17beta-estradiol-2,3-quinone [mitochondria] + GSH [mitochondria]
   Genes: GSTA3

804. (reversible) (No16)
   2.8935e-08 prot_Q7RTV2 [cytosol] + pmet_HMR_2111_REV [mitochondria] => 17beta-estradiol-2,3-quinone [mitochondria] + GSH [mitochondria]
   Genes: GSTA5

805. (reversible) (No17)
   2.8935e-08 prot_Q9Y2Q3 [cytosol] + pmet_HMR_2111_REV [mitochondria] => 17beta-estradiol-2,3-quinone [mitochondria] + GSH [mitochondria]
   Genes: GSTK1

806. (reversible) (No18)
   2.8935e-08 prot_P28161 [cytosol] + pmet_HMR_2111_REV [mitochondria] => 17beta-estradiol-2,3-quinone [mitochondria] + GSH [mitochondria]
   Genes: GSTM2

807. (reversible) (No19)
   2.8935e-08 prot_P08263 [cytosol] + pmet_HMR_2111_REV [mitochondria] => 17beta-estradiol-2,3-quinone [mitochondria] + GSH [mitochondria]
   Genes: GSTA1

808. (reversible) (No20)
   2.8935e-08 prot_P09210 [cytosol] + pmet_HMR_2111_REV [mitochondria] => 17beta-estradiol-2,3-quinone [mitochondria] + GSH [mitochondria]
   Genes: GSTA2

809. (No2)
   2.0276e-07 prot_Q9H4Y5 [cytosol] + pmet_HMR_2111 [mitochondria] => 2-hydroxy-17beta-estradiol-1-S-glutathione [mitochondria]
   Genes: GSTO2

810. (No3)
   2.0276e-07 prot_P09211 [cytosol] + pmet_HMR_2111 [mitochondria] => 2-hydroxy-17beta-estradiol-1-S-glutathione [mitochondria]
   Genes: GSTP1

811. (No4)
   2.0276e-07 prot_Q99735 [cytosol] + pmet_HMR_2111 [mitochondria] => 2-hydroxy-17beta-estradiol-1-S-glutathione [mitochondria]
   Genes: MGST2

812. (No5)
   2.0276e-07 prot_O43708 [cytosol] + pmet_HMR_2111 [mitochondria] => 2-hydroxy-17beta-estradiol-1-S-glutathione [mitochondria]
   Genes: GSTZ1

813. (No6)
   2.0276e-07 prot_P0CG30 [cytosol] + pmet_HMR_2111 [mitochondria] => 2-hydroxy-17beta-estradiol-1-S-glutathione [mitochondria]
   Genes: GSTT2B

814. (No7)
   2.0276e-07 prot_P09488 [cytosol] + pmet_HMR_2111 [mitochondria] => 2-hydroxy-17beta-estradiol-1-S-glutathione [mitochondria]
   Genes: GSTM1

815. (No8)
   2.0276e-07 prot_P46439 [cytosol] + pmet_HMR_2111 [mitochondria] => 2-hydroxy-17beta-estradiol-1-S-glutathione [mitochondria]
   Genes: GSTM5

816. (No9)
   2.0276e-07 prot_P21266 [cytosol] + pmet_HMR_2111 [mitochondria] => 2-hydroxy-17beta-estradiol-1-S-glutathione [mitochondria]
   Genes: GSTM3

817. (No10)
   2.0276e-07 prot_O14880 [cytosol] + pmet_HMR_2111 [mitochondria] => 2-hydroxy-17beta-estradiol-1-S-glutathione [mitochondria]
   Genes: MGST3

818. (No11)
   2.0276e-07 prot_P78417 [cytosol] + pmet_HMR_2111 [mitochondria] => 2-hydroxy-17beta-estradiol-1-S-glutathione [mitochondria]
   Genes: GSTO1

819. (No12)
   2.0276e-07 prot_O60760 [cytosol] + pmet_HMR_2111 [mitochondria] => 2-hydroxy-17beta-estradiol-1-S-glutathione [mitochondria]
   Genes: HPGDS

820. (No13)
   2.0276e-07 prot_Q03013 [cytosol] + pmet_HMR_2111 [mitochondria] => 2-hydroxy-17beta-estradiol-1-S-glutathione [mitochondria]
   Genes: GSTM4

821. (No14)
   2.0276e-07 prot_O15217 [cytosol] + pmet_HMR_2111 [mitochondria] => 2-hydroxy-17beta-estradiol-1-S-glutathione [mitochondria]
   Genes: GSTA4

822. (No15)
   2.0276e-07 prot_Q16772 [cytosol] + pmet_HMR_2111 [mitochondria] => 2-hydroxy-17beta-estradiol-1-S-glutathione [mitochondria]
   Genes: GSTA3

823. (No16)
   2.0276e-07 prot_Q7RTV2 [cytosol] + pmet_HMR_2111 [mitochondria] => 2-hydroxy-17beta-estradiol-1-S-glutathione [mitochondria]
   Genes: GSTA5

824. (No17)
   2.0276e-07 prot_Q9Y2Q3 [cytosol] + pmet_HMR_2111 [mitochondria] => 2-hydroxy-17beta-estradiol-1-S-glutathione [mitochondria]
   Genes: GSTK1

825. (No18)
   2.0276e-07 prot_P28161 [cytosol] + pmet_HMR_2111 [mitochondria] => 2-hydroxy-17beta-estradiol-1-S-glutathione [mitochondria]
   Genes: GSTM2

826. (No19)
   2.0276e-07 prot_P08263 [cytosol] + pmet_HMR_2111 [mitochondria] => 2-hydroxy-17beta-estradiol-1-S-glutathione [mitochondria]
   Genes: GSTA1

827. (No20)
   2.0276e-07 prot_P09210 [cytosol] + pmet_HMR_2111 [mitochondria] => 2-hydroxy-17beta-estradiol-1-S-glutathione [mitochondria]
   Genes: GSTA2

828. (reversible) (No2)
   2.8935e-08 prot_Q9H4Y5 [cytosol] + pmet_HMR_2107_REV [mitochondria] => 17beta-estradiol-2,3-quinone [mitochondria] + GSH [mitochondria]
   Genes: GSTO2

829. (reversible) (No3)
   2.8935e-08 prot_P09211 [cytosol] + pmet_HMR_2107_REV [mitochondria] => 17beta-estradiol-2,3-quinone [mitochondria] + GSH [mitochondria]
   Genes: GSTP1

830. (reversible) (No4)
   2.8935e-08 prot_Q99735 [cytosol] + pmet_HMR_2107_REV [mitochondria] => 17beta-estradiol-2,3-quinone [mitochondria] + GSH [mitochondria]
   Genes: MGST2

831. (reversible) (No5)
   2.8935e-08 prot_O43708 [cytosol] + pmet_HMR_2107_REV [mitochondria] => 17beta-estradiol-2,3-quinone [mitochondria] + GSH [mitochondria]
   Genes: GSTZ1

832. (reversible) (No6)
   2.8935e-08 prot_P0CG30 [cytosol] + pmet_HMR_2107_REV [mitochondria] => 17beta-estradiol-2,3-quinone [mitochondria] + GSH [mitochondria]
   Genes: GSTT2B

833. (reversible) (No7)
   2.8935e-08 prot_P09488 [cytosol] + pmet_HMR_2107_REV [mitochondria] => 17beta-estradiol-2,3-quinone [mitochondria] + GSH [mitochondria]
   Genes: GSTM1

834. (reversible) (No8)
   2.8935e-08 prot_P46439 [cytosol] + pmet_HMR_2107_REV [mitochondria] => 17beta-estradiol-2,3-quinone [mitochondria] + GSH [mitochondria]
   Genes: GSTM5

835. (reversible) (No9)
   2.8935e-08 prot_P21266 [cytosol] + pmet_HMR_2107_REV [mitochondria] => 17beta-estradiol-2,3-quinone [mitochondria] + GSH [mitochondria]
   Genes: GSTM3

836. (reversible) (No10)
   2.8935e-08 prot_O14880 [cytosol] + pmet_HMR_2107_REV [mitochondria] => 17beta-estradiol-2,3-quinone [mitochondria] + GSH [mitochondria]
   Genes: MGST3

837. (reversible) (No11)
   2.8935e-08 prot_P78417 [cytosol] + pmet_HMR_2107_REV [mitochondria] => 17beta-estradiol-2,3-quinone [mitochondria] + GSH [mitochondria]
   Genes: GSTO1

838. (reversible) (No12)
   2.8935e-08 prot_O60760 [cytosol] + pmet_HMR_2107_REV [mitochondria] => 17beta-estradiol-2,3-quinone [mitochondria] + GSH [mitochondria]
   Genes: HPGDS

839. (reversible) (No13)
   2.8935e-08 prot_Q03013 [cytosol] + pmet_HMR_2107_REV [mitochondria] => 17beta-estradiol-2,3-quinone [mitochondria] + GSH [mitochondria]
   Genes: GSTM4

840. (reversible) (No14)
   2.8935e-08 prot_O15217 [cytosol] + pmet_HMR_2107_REV [mitochondria] => 17beta-estradiol-2,3-quinone [mitochondria] + GSH [mitochondria]
   Genes: GSTA4

841. (reversible) (No15)
   2.8935e-08 prot_Q16772 [cytosol] + pmet_HMR_2107_REV [mitochondria] => 17beta-estradiol-2,3-quinone [mitochondria] + GSH [mitochondria]
   Genes: GSTA3

842. (reversible) (No16)
   2.8935e-08 prot_Q7RTV2 [cytosol] + pmet_HMR_2107_REV [mitochondria] => 17beta-estradiol-2,3-quinone [mitochondria] + GSH [mitochondria]
   Genes: GSTA5

843. (reversible) (No17)
   2.8935e-08 prot_Q9Y2Q3 [cytosol] + pmet_HMR_2107_REV [mitochondria] => 17beta-estradiol-2,3-quinone [mitochondria] + GSH [mitochondria]
   Genes: GSTK1

844. (reversible) (No18)
   2.8935e-08 prot_P28161 [cytosol] + pmet_HMR_2107_REV [mitochondria] => 17beta-estradiol-2,3-quinone [mitochondria] + GSH [mitochondria]
   Genes: GSTM2

845. (reversible) (No19)
   2.8935e-08 prot_P08263 [cytosol] + pmet_HMR_2107_REV [mitochondria] => 17beta-estradiol-2,3-quinone [mitochondria] + GSH [mitochondria]
   Genes: GSTA1

846. (reversible) (No20)
   2.8935e-08 prot_P09210 [cytosol] + pmet_HMR_2107_REV [mitochondria] => 17beta-estradiol-2,3-quinone [mitochondria] + GSH [mitochondria]
   Genes: GSTA2

847. (No2)
   2.0276e-07 prot_Q9H4Y5 [cytosol] + pmet_HMR_2107 [mitochondria] => 2-hydroxy-17beta-estradiol-4-S-glutathione [mitochondria]
   Genes: GSTO2

848. (No3)
   2.0276e-07 prot_P09211 [cytosol] + pmet_HMR_2107 [mitochondria] => 2-hydroxy-17beta-estradiol-4-S-glutathione [mitochondria]
   Genes: GSTP1

849. (No4)
   2.0276e-07 prot_Q99735 [cytosol] + pmet_HMR_2107 [mitochondria] => 2-hydroxy-17beta-estradiol-4-S-glutathione [mitochondria]
   Genes: MGST2

850. (No5)
   2.0276e-07 prot_O43708 [cytosol] + pmet_HMR_2107 [mitochondria] => 2-hydroxy-17beta-estradiol-4-S-glutathione [mitochondria]
   Genes: GSTZ1

851. (No6)
   2.0276e-07 prot_P0CG30 [cytosol] + pmet_HMR_2107 [mitochondria] => 2-hydroxy-17beta-estradiol-4-S-glutathione [mitochondria]
   Genes: GSTT2B

852. (No7)
   2.0276e-07 prot_P09488 [cytosol] + pmet_HMR_2107 [mitochondria] => 2-hydroxy-17beta-estradiol-4-S-glutathione [mitochondria]
   Genes: GSTM1

853. (No8)
   2.0276e-07 prot_P46439 [cytosol] + pmet_HMR_2107 [mitochondria] => 2-hydroxy-17beta-estradiol-4-S-glutathione [mitochondria]
   Genes: GSTM5

854. (No9)
   2.0276e-07 prot_P21266 [cytosol] + pmet_HMR_2107 [mitochondria] => 2-hydroxy-17beta-estradiol-4-S-glutathione [mitochondria]
   Genes: GSTM3

855. (No10)
   2.0276e-07 prot_O14880 [cytosol] + pmet_HMR_2107 [mitochondria] => 2-hydroxy-17beta-estradiol-4-S-glutathione [mitochondria]
   Genes: MGST3

856. (No11)
   2.0276e-07 prot_P78417 [cytosol] + pmet_HMR_2107 [mitochondria] => 2-hydroxy-17beta-estradiol-4-S-glutathione [mitochondria]
   Genes: GSTO1

857. (No12)
   2.0276e-07 prot_O60760 [cytosol] + pmet_HMR_2107 [mitochondria] => 2-hydroxy-17beta-estradiol-4-S-glutathione [mitochondria]
   Genes: HPGDS

858. (No13)
   2.0276e-07 prot_Q03013 [cytosol] + pmet_HMR_2107 [mitochondria] => 2-hydroxy-17beta-estradiol-4-S-glutathione [mitochondria]
   Genes: GSTM4

859. (No14)
   2.0276e-07 prot_O15217 [cytosol] + pmet_HMR_2107 [mitochondria] => 2-hydroxy-17beta-estradiol-4-S-glutathione [mitochondria]
   Genes: GSTA4

860. (No15)
   2.0276e-07 prot_Q16772 [cytosol] + pmet_HMR_2107 [mitochondria] => 2-hydroxy-17beta-estradiol-4-S-glutathione [mitochondria]
   Genes: GSTA3

861. (No16)
   2.0276e-07 prot_Q7RTV2 [cytosol] + pmet_HMR_2107 [mitochondria] => 2-hydroxy-17beta-estradiol-4-S-glutathione [mitochondria]
   Genes: GSTA5

862. (No17)
   2.0276e-07 prot_Q9Y2Q3 [cytosol] + pmet_HMR_2107 [mitochondria] => 2-hydroxy-17beta-estradiol-4-S-glutathione [mitochondria]
   Genes: GSTK1

863. (No18)
   2.0276e-07 prot_P28161 [cytosol] + pmet_HMR_2107 [mitochondria] => 2-hydroxy-17beta-estradiol-4-S-glutathione [mitochondria]
   Genes: GSTM2

864. (No19)
   2.0276e-07 prot_P08263 [cytosol] + pmet_HMR_2107 [mitochondria] => 2-hydroxy-17beta-estradiol-4-S-glutathione [mitochondria]
   Genes: GSTA1

865. (No20)
   2.0276e-07 prot_P09210 [cytosol] + pmet_HMR_2107 [mitochondria] => 2-hydroxy-17beta-estradiol-4-S-glutathione [mitochondria]
   Genes: GSTA2

866. (reversible) (No2)
   2.8935e-08 prot_Q9H4Y5 [cytosol] + pmet_HMR_2096_REV [mitochondria] => 17beta-estradiol-3,4-quinone [mitochondria] + GSH [mitochondria]
   Genes: GSTO2

867. (reversible) (No3)
   2.8935e-08 prot_P09211 [cytosol] + pmet_HMR_2096_REV [mitochondria] => 17beta-estradiol-3,4-quinone [mitochondria] + GSH [mitochondria]
   Genes: GSTP1

868. (reversible) (No4)
   2.8935e-08 prot_Q99735 [cytosol] + pmet_HMR_2096_REV [mitochondria] => 17beta-estradiol-3,4-quinone [mitochondria] + GSH [mitochondria]
   Genes: MGST2

869. (reversible) (No5)
   2.8935e-08 prot_O43708 [cytosol] + pmet_HMR_2096_REV [mitochondria] => 17beta-estradiol-3,4-quinone [mitochondria] + GSH [mitochondria]
   Genes: GSTZ1

870. (reversible) (No6)
   2.8935e-08 prot_P0CG30 [cytosol] + pmet_HMR_2096_REV [mitochondria] => 17beta-estradiol-3,4-quinone [mitochondria] + GSH [mitochondria]
   Genes: GSTT2B

871. (reversible) (No7)
   2.8935e-08 prot_P09488 [cytosol] + pmet_HMR_2096_REV [mitochondria] => 17beta-estradiol-3,4-quinone [mitochondria] + GSH [mitochondria]
   Genes: GSTM1

872. (reversible) (No8)
   2.8935e-08 prot_P46439 [cytosol] + pmet_HMR_2096_REV [mitochondria] => 17beta-estradiol-3,4-quinone [mitochondria] + GSH [mitochondria]
   Genes: GSTM5

873. (reversible) (No9)
   2.8935e-08 prot_P21266 [cytosol] + pmet_HMR_2096_REV [mitochondria] => 17beta-estradiol-3,4-quinone [mitochondria] + GSH [mitochondria]
   Genes: GSTM3

874. (reversible) (No10)
   2.8935e-08 prot_O14880 [cytosol] + pmet_HMR_2096_REV [mitochondria] => 17beta-estradiol-3,4-quinone [mitochondria] + GSH [mitochondria]
   Genes: MGST3

875. (reversible) (No11)
   2.8935e-08 prot_P78417 [cytosol] + pmet_HMR_2096_REV [mitochondria] => 17beta-estradiol-3,4-quinone [mitochondria] + GSH [mitochondria]
   Genes: GSTO1

876. (reversible) (No12)
   2.8935e-08 prot_O60760 [cytosol] + pmet_HMR_2096_REV [mitochondria] => 17beta-estradiol-3,4-quinone [mitochondria] + GSH [mitochondria]
   Genes: HPGDS

877. (reversible) (No13)
   2.8935e-08 prot_Q03013 [cytosol] + pmet_HMR_2096_REV [mitochondria] => 17beta-estradiol-3,4-quinone [mitochondria] + GSH [mitochondria]
   Genes: GSTM4

878. (reversible) (No14)
   2.8935e-08 prot_O15217 [cytosol] + pmet_HMR_2096_REV [mitochondria] => 17beta-estradiol-3,4-quinone [mitochondria] + GSH [mitochondria]
   Genes: GSTA4

879. (reversible) (No15)
   2.8935e-08 prot_Q16772 [cytosol] + pmet_HMR_2096_REV [mitochondria] => 17beta-estradiol-3,4-quinone [mitochondria] + GSH [mitochondria]
   Genes: GSTA3

880. (reversible) (No16)
   2.8935e-08 prot_Q7RTV2 [cytosol] + pmet_HMR_2096_REV [mitochondria] => 17beta-estradiol-3,4-quinone [mitochondria] + GSH [mitochondria]
   Genes: GSTA5

881. (reversible) (No17)
   2.8935e-08 prot_Q9Y2Q3 [cytosol] + pmet_HMR_2096_REV [mitochondria] => 17beta-estradiol-3,4-quinone [mitochondria] + GSH [mitochondria]
   Genes: GSTK1

882. (reversible) (No18)
   2.8935e-08 prot_P28161 [cytosol] + pmet_HMR_2096_REV [mitochondria] => 17beta-estradiol-3,4-quinone [mitochondria] + GSH [mitochondria]
   Genes: GSTM2

883. (reversible) (No19)
   2.8935e-08 prot_P08263 [cytosol] + pmet_HMR_2096_REV [mitochondria] => 17beta-estradiol-3,4-quinone [mitochondria] + GSH [mitochondria]
   Genes: GSTA1

884. (reversible) (No20)
   2.8935e-08 prot_P09210 [cytosol] + pmet_HMR_2096_REV [mitochondria] => 17beta-estradiol-3,4-quinone [mitochondria] + GSH [mitochondria]
   Genes: GSTA2

885. (No2)
   2.0276e-07 prot_Q9H4Y5 [cytosol] + pmet_HMR_2096 [mitochondria] => 4-hydroxy-17beta-estradiol-2-S-glutathione [mitochondria]
   Genes: GSTO2

886. (No3)
   2.0276e-07 prot_P09211 [cytosol] + pmet_HMR_2096 [mitochondria] => 4-hydroxy-17beta-estradiol-2-S-glutathione [mitochondria]
   Genes: GSTP1

887. (No4)
   2.0276e-07 prot_Q99735 [cytosol] + pmet_HMR_2096 [mitochondria] => 4-hydroxy-17beta-estradiol-2-S-glutathione [mitochondria]
   Genes: MGST2

888. (No5)
   2.0276e-07 prot_O43708 [cytosol] + pmet_HMR_2096 [mitochondria] => 4-hydroxy-17beta-estradiol-2-S-glutathione [mitochondria]
   Genes: GSTZ1

889. (No6)
   2.0276e-07 prot_P0CG30 [cytosol] + pmet_HMR_2096 [mitochondria] => 4-hydroxy-17beta-estradiol-2-S-glutathione [mitochondria]
   Genes: GSTT2B

890. (No7)
   2.0276e-07 prot_P09488 [cytosol] + pmet_HMR_2096 [mitochondria] => 4-hydroxy-17beta-estradiol-2-S-glutathione [mitochondria]
   Genes: GSTM1

891. (No8)
   2.0276e-07 prot_P46439 [cytosol] + pmet_HMR_2096 [mitochondria] => 4-hydroxy-17beta-estradiol-2-S-glutathione [mitochondria]
   Genes: GSTM5

892. (No9)
   2.0276e-07 prot_P21266 [cytosol] + pmet_HMR_2096 [mitochondria] => 4-hydroxy-17beta-estradiol-2-S-glutathione [mitochondria]
   Genes: GSTM3

893. (No10)
   2.0276e-07 prot_O14880 [cytosol] + pmet_HMR_2096 [mitochondria] => 4-hydroxy-17beta-estradiol-2-S-glutathione [mitochondria]
   Genes: MGST3

894. (No11)
   2.0276e-07 prot_P78417 [cytosol] + pmet_HMR_2096 [mitochondria] => 4-hydroxy-17beta-estradiol-2-S-glutathione [mitochondria]
   Genes: GSTO1

895. (No12)
   2.0276e-07 prot_O60760 [cytosol] + pmet_HMR_2096 [mitochondria] => 4-hydroxy-17beta-estradiol-2-S-glutathione [mitochondria]
   Genes: HPGDS

896. (No13)
   2.0276e-07 prot_Q03013 [cytosol] + pmet_HMR_2096 [mitochondria] => 4-hydroxy-17beta-estradiol-2-S-glutathione [mitochondria]
   Genes: GSTM4

897. (No14)
   2.0276e-07 prot_O15217 [cytosol] + pmet_HMR_2096 [mitochondria] => 4-hydroxy-17beta-estradiol-2-S-glutathione [mitochondria]
   Genes: GSTA4

898. (No15)
   2.0276e-07 prot_Q16772 [cytosol] + pmet_HMR_2096 [mitochondria] => 4-hydroxy-17beta-estradiol-2-S-glutathione [mitochondria]
   Genes: GSTA3

899. (No16)
   2.0276e-07 prot_Q7RTV2 [cytosol] + pmet_HMR_2096 [mitochondria] => 4-hydroxy-17beta-estradiol-2-S-glutathione [mitochondria]
   Genes: GSTA5

900. (No17)
   2.0276e-07 prot_Q9Y2Q3 [cytosol] + pmet_HMR_2096 [mitochondria] => 4-hydroxy-17beta-estradiol-2-S-glutathione [mitochondria]
   Genes: GSTK1

901. (No18)
   2.0276e-07 prot_P28161 [cytosol] + pmet_HMR_2096 [mitochondria] => 4-hydroxy-17beta-estradiol-2-S-glutathione [mitochondria]
   Genes: GSTM2

902. (No19)
   2.0276e-07 prot_P08263 [cytosol] + pmet_HMR_2096 [mitochondria] => 4-hydroxy-17beta-estradiol-2-S-glutathione [mitochondria]
   Genes: GSTA1

903. (No20)
   2.0276e-07 prot_P09210 [cytosol] + pmet_HMR_2096 [mitochondria] => 4-hydroxy-17beta-estradiol-2-S-glutathione [mitochondria]
   Genes: GSTA2

904. (No2)
   2.8935e-08 prot_Q9H4Y5 [cytosol] + pmet_HMR_2073 [mitochondria] => estrone-2,3-quinone [mitochondria] + GSH [mitochondria]
   Genes: GSTO2

905. (No3)
   2.8935e-08 prot_P09211 [cytosol] + pmet_HMR_2073 [mitochondria] => estrone-2,3-quinone [mitochondria] + GSH [mitochondria]
   Genes: GSTP1

906. (No4)
   2.8935e-08 prot_Q99735 [cytosol] + pmet_HMR_2073 [mitochondria] => estrone-2,3-quinone [mitochondria] + GSH [mitochondria]
   Genes: MGST2

907. (No5)
   2.8935e-08 prot_O43708 [cytosol] + pmet_HMR_2073 [mitochondria] => estrone-2,3-quinone [mitochondria] + GSH [mitochondria]
   Genes: GSTZ1

908. (No6)
   2.8935e-08 prot_P0CG30 [cytosol] + pmet_HMR_2073 [mitochondria] => estrone-2,3-quinone [mitochondria] + GSH [mitochondria]
   Genes: GSTT2B

909. (No7)
   2.8935e-08 prot_P09488 [cytosol] + pmet_HMR_2073 [mitochondria] => estrone-2,3-quinone [mitochondria] + GSH [mitochondria]
   Genes: GSTM1

910. (No8)
   2.8935e-08 prot_P46439 [cytosol] + pmet_HMR_2073 [mitochondria] => estrone-2,3-quinone [mitochondria] + GSH [mitochondria]
   Genes: GSTM5

911. (No9)
   2.8935e-08 prot_P21266 [cytosol] + pmet_HMR_2073 [mitochondria] => estrone-2,3-quinone [mitochondria] + GSH [mitochondria]
   Genes: GSTM3

912. (No10)
   2.8935e-08 prot_O14880 [cytosol] + pmet_HMR_2073 [mitochondria] => estrone-2,3-quinone [mitochondria] + GSH [mitochondria]
   Genes: MGST3

913. (No11)
   2.8935e-08 prot_P78417 [cytosol] + pmet_HMR_2073 [mitochondria] => estrone-2,3-quinone [mitochondria] + GSH [mitochondria]
   Genes: GSTO1

914. (No12)
   2.8935e-08 prot_O60760 [cytosol] + pmet_HMR_2073 [mitochondria] => estrone-2,3-quinone [mitochondria] + GSH [mitochondria]
   Genes: HPGDS

Subsystem: Estrogen metabolism